MapMan bin: Cell cycle organisation > organellar DNA replication > DNA primase and helicase (TWINKLE)
Species: Petunia axillaris
Database: MapMan bin assignment (PLAZA 5.0)
Identifier: 13.5.2
Parent bin: Cell cycle organisation > organellar DNA replication

Genes assigned to this bin (1):
- Peaxi162Scf00155g00316
